MapMan bin: Protein homeostasis > proteolysis > metallopeptidase activities > M16 families
Species: Amborella trichopoda
Database: MapMan bin assignment (PLAZA 5.0)
Identifier: 19.4.5.4
Parent bin: Protein homeostasis > proteolysis > metallopeptidase activities
Child terms with annotated genes: Protein homeostasis > proteolysis > metallopeptidase activities > M16 families > peptidase (PQQL-like) (1); Protein homeostasis > proteolysis > metallopeptidase activities > M16 families > peptidase (Nardilysin-like) (5)

Protein homeostasis > proteolysis > metallopeptidase activities > M16 families > peptidase (PQQL-like) (1):
- ATR0789G124

Protein homeostasis > proteolysis > metallopeptidase activities > M16 families > peptidase (Nardilysin-like) (5):
- ATR0332G094
- ATR0020G001
- ATR1127G095
- ATR0332G087
- ATR0332G050
